A KEGG organism pathway
Organism: Natronomonas halophila (Prokaryotes > Archaea > Methanobacteriota > Natronomonas)
Projected from a reference pathway through KEGG orthologs, so not all of it need apply to this organism.
Only part of this genome's gene assignments is listed here.

Reaction sequence 1 (genes listed for only part of it):
1) 2-Oxoglutarate + Enzyme N6-(lipoyl)lysine => [Dihydrolipoyllysine-residue succinyltransferase] S-succinyldihydrolipoyllysine. Reaction R00621 then R03316 or R01700.
2) [Dihydrolipoyllysine-residue succinyltransferase] S-succinyldihydrolipoyllysine <=> Succinyl-CoA + Enzyme N6-(dihydrolipoyl)lysine. Reaction R02570.
3) Enzyme N6-(dihydrolipoyl)lysine <=> Enzyme N6-(lipoyl)lysine. Enzyme N6-(dihydrolipoyl)lysine + NAD+ <=> Enzyme N6-(lipoyl)lysine + NADH + H+ (R07618, EC 1.8.1.4). Catalysed by dihydrolipoyl dehydrogenase: lpdA (HWV23_09575).
Alternative to steps 1-2: 2-Oxoglutarate <=> Succinyl-CoA. 2 Reduced ferredoxin + Succinyl-CoA + CO2 + 2 H+ <=> 2 Oxidized ferredoxin + 2-Oxoglutarate + CoA (R01197, EC 1.2.7.11, 1.2.7.3). Catalysed by 2-oxoglutarate/2-oxoacid ferredoxin oxidoreductase subunit alpha: HWV23_12730; 2-oxoglutarate/2-oxoacid ferredoxin oxidoreductase subunit beta: HWV23_12725.
4) Succinyl-CoA <=> Succinate. ATP + Succinate + CoA <=> ADP + Orthophosphate + Succinyl-CoA (R00405, EC 6.2.1.5). Catalysed by succinyl-CoA synthetase alpha subunit: sucD (HWV23_03510); succinyl-CoA synthetase beta subunit: sucC (HWV23_03505).
5) Succinate <=> Fumarate. Quinone + Succinate <=> Hydroquinone + Fumarate (R02164, EC 1.3.5.1). Catalysed by succinate dehydrogenase flavoprotein subunit: HWV23_16365; succinate dehydrogenase iron-sulfur subunit: HWV23_16360; succinate dehydrogenase cytochrome b subunit: sdhC (HWV23_16350); succinate dehydrogenase membrane anchor subunit: HWV23_16355.
6) Fumarate <=> (S)-Malate. (S)-Malate <=> Fumarate + H2O (R01082, EC 4.2.1.2). Catalysed by fumarate hydratase, class II: HWV23_04075.
7) (S)-Malate <=> Oxaloacetate. (S)-Malate + NAD+ <=> Oxaloacetate + NADH + H+ (R00342, EC 1.1.1.37). Catalysed by malate dehydrogenase: HWV23_08970.

Reaction sequence 2:
1) Pyruvate + Thiamin diphosphate => 2-(alpha-Hydroxyethyl)thiamine diphosphate. Pyruvate + Thiamin diphosphate <=> 2-(alpha-Hydroxyethyl)thiamine diphosphate + CO2 (R00014, EC 1.2.4.1). Catalysed by pyruvate dehydrogenase E1 component subunit alpha: pdhA (HWV23_11215); pyruvate dehydrogenase E1 component subunit beta: HWV23_11210.
2) 2-(alpha-Hydroxyethyl)thiamine diphosphate + Enzyme N6-(lipoyl)lysine <=> [Dihydrolipoyllysine-residue acetyltransferase] S-acetyldihydrolipoyllysine + Thiamin diphosphate (R03270, EC 1.2.4.1). Catalysed by pyruvate dehydrogenase E1 component subunit alpha: pdhA; pyruvate dehydrogenase E1 component subunit beta: HWV23_11210.
3) [Dihydrolipoyllysine-residue acetyltransferase] S-acetyldihydrolipoyllysine <=> Acetyl-CoA + Enzyme N6-(dihydrolipoyl)lysine. Acetyl-CoA + Enzyme N6-(dihydrolipoyl)lysine <=> CoA + [Dihydrolipoyllysine-residue acetyltransferase] S-acetyldihydrolipoyllysine (R02569, EC 2.3.1.12). Catalysed by pyruvate dehydrogenase E2 component (dihydrolipoyllysine-residue acetyltransferase): HWV23_11205.
Alternative to steps 1-3: Pyruvate => Acetyl-CoA. Pyruvate + CoA + NAD+ <=> Acetyl-CoA + CO2 + NADH + H+ (R00209, EC 1.2.1.104). Catalysed by pyruvate dehydrogenase E1 component subunit alpha: pdhA; pyruvate dehydrogenase E1 component subunit beta: HWV23_11210; dihydrolipoyl dehydrogenase: lpdA; pyruvate dehydrogenase E2 component (dihydrolipoyllysine-residue acetyltransferase): HWV23_11205. Alternatively: 2 Reduced ferredoxin + Acetyl-CoA + CO2 + 2 H+ <=> 2 Oxidized ferredoxin + Pyruvate + CoA (R01196, EC 1.2.7.1, 1.2.7.11). Catalysed by pyruvate ferredoxin oxidoreductase alpha subunit: HWV23_04715; pyruvate ferredoxin oxidoreductase beta subunit: HWV23_04710; 2-oxoglutarate/2-oxoacid ferredoxin oxidoreductase subunit alpha: HWV23_12730; 2-oxoglutarate/2-oxoacid ferredoxin oxidoreductase subunit beta: HWV23_12725.
4) Enzyme N6-(dihydrolipoyl)lysine <=> Enzyme N6-(lipoyl)lysine. Reaction R07618 (lpdA), as in step 3 of reaction sequence 1.

Reaction sequence 3 (genes listed for only part of it):
1) Oxaloacetate + Acetyl-CoA <=> Citrate. Reaction R00351.
2) Citrate <=> Isocitrate. Citrate <=> cis-Aconitate + H2O (R01325, EC 4.2.1.3). Catalysed by aconitate hydratase: HWV23_08285. Then: Isocitrate <=> cis-Aconitate + H2O (R01900, EC 4.2.1.3). Catalysed by aconitate hydratase: HWV23_08285. Alternatively: Citrate <=> Isocitrate (R01324, EC 4.2.1.3). Catalysed by aconitate hydratase: HWV23_08285.
3) Isocitrate => 2-Oxoglutarate. Isocitrate + NADP+ <=> Oxalosuccinate + NADPH + H+ (R01899, EC 1.1.1.42). Catalysed by isocitrate dehydrogenase: icd (HWV23_01205). Then: Oxalosuccinate <=> 2-Oxoglutarate + CO2 (R00268, EC 1.1.1.42). Catalysed by isocitrate dehydrogenase: icd. Alternatively: Isocitrate + NADP+ <=> 2-Oxoglutarate + CO2 + NADPH + H+ (R00267, EC 1.1.1.42). Catalysed by isocitrate dehydrogenase: icd.

Name of this pathway: Citrate cycle (TCA cycle) - Natronomonas halophila
KEGG pathway nho00020
Class: Metabolism > Carbohydrate metabolism

The citrate cycle (TCA cycle, Krebs cycle) is an important aerobic pathway for the final steps of the oxidation of carbohydrates and fatty acids. The cycle starts with acetyl-CoA, the activated form of acetate, derived from glycolysis and pyruvate oxidation for carbohydrates and from beta oxidation of fatty acids. The two-carbon acetyl group in acetyl-CoA is transferred to the four-carbon compound of oxaloacetate to form the six-carbon compound of citrate. In a series of reactions two carbons in citrate are oxidized to CO2 and the reaction pathway supplies NADH for use in the oxidative phosphorylation and other metabolic processes. The pathway also supplies important precursor metabolites including 2-oxoglutarate. At the end of the cycle the remaining four-carbon part is transformed back to oxaloacetate. According to the genome sequence data, many organisms seem to lack genes for the full cycle, but contain genes for specific segments.

Modules complete in this genome:
Citrate cycle, first carbon oxidation, oxaloacetate => 2-oxoglutarate (M00010)
Citrate cycle, second carbon oxidation, 2-oxoglutarate => oxaloacetate (M00011)
Pyruvate oxidation, pyruvate => acetyl-CoA (M00307)
Methylcitrate cycle (M00982)
